Glycerophospholipid metabolism - Microbacterium azadirachtae
KEGG pathway maza00564
Organism: Microbacterium azadirachtae (Prokaryotes > Bacteria > Actinomycetota > Microbacterium)
Derived from the reference map by orthology, which does not show that the pathway is active here.
Class: Metabolism > Lipid metabolism

Reactions
* Phosphatidate => CDP-diacylglycerol. CTP + Phosphatidate <=> Diphosphate + CDP-diacylglycerol (R01799, EC 2.7.7.41). Catalysed by phosphatidate cytidylyltransferase: NFX31_07940.
* 1,2-Diacyl-sn-glycerol => Phosphatidate. ATP + 1,2-Diacyl-sn-glycerol <=> ADP + Phosphatidate (R02240, EC 2.7.1.107). Catalysed by diacylglycerol kinase (ATP): NFX31_09085.
* Phosphatidylcholine => Choline phosphate + 1,2-Diacyl-sn-glycerol. Phosphatidylcholine + H2O <=> 1,2-Diacyl-sn-glycerol + Choline phosphate (R01312, EC 3.1.4.3). Catalysed by phospholipase C: NFX31_17345, NFX31_02105.
* sn-Glycero-3-phosphocholine => sn-Glycerol 3-phosphate + Choline. sn-Glycero-3-phosphocholine + H2O <=> Choline + sn-Glycerol 3-phosphate (R01030, EC 3.1.4.46). Catalysed by glycerophosphoryl diester phosphodiesterase: NFX31_08390, NFX31_13200.
* sn-Glycerol 3-phosphate <=> Glycerone phosphate. sn-Glycerol 3-phosphate + NAD+ <=> Glycerone phosphate + NADH + H+ (R00842, EC 1.1.1.94). Catalysed by glycerol-3-phosphate dehydrogenase (NAD(P)+): NFX31_07670.
* 1-Acyl-sn-glycerol 3-phosphate => Phosphatidate. Phosphatidate + CoA <=> 1-Acyl-sn-glycerol 3-phosphate + Acyl-CoA (R02241, EC 2.3.1.51). Catalysed by 1-acyl-sn-glycerol-3-phosphate acyltransferase: NFX31_06735, NFX31_10755.
* sn-Glycerol 3-phosphate <=> Glycerone phosphate. sn-Glycerol 3-phosphate + NADP+ <=> Glycerone phosphate + NADPH + H+ (R00844, EC 1.1.1.94). Catalysed by glycerol-3-phosphate dehydrogenase (NAD(P)+): NFX31_07670.
* sn-Glycerol 3-phosphate <=> Glycerone phosphate. sn-Glycerol 3-phosphate + FAD <=> Glycerone phosphate + FADH2 (R00848, EC 1.1.5.3). Catalysed by glycerol-3-phosphate dehydrogenase: NFX31_07820, NFX31_09100.
* sn-Glycerol 3-phosphate => CDP-glycerol. CTP + sn-Glycerol 3-phosphate <=> Diphosphate + CDP-glycerol (R00856, EC 2.7.7.39). Catalysed by glycerol-3-phosphate cytidylyltransferase: NFX31_15470.
* Phosphatidylethanolamine => Ethanolamine phosphate + 1,2-Diacyl-sn-glycerol. Phosphatidylethanolamine + H2O <=> 1,2-Diacyl-sn-glycerol + Ethanolamine phosphate (R02052, EC 3.1.4.3). Catalysed by phospholipase C: NFX31_17345, NFX31_02105.
* sn-Glycero-3-phosphoethanolamine => Ethanolamine + sn-Glycerol 3-phosphate. sn-Glycero-3-phosphoethanolamine + H2O <=> Ethanolamine + sn-Glycerol 3-phosphate (R01470, EC 3.1.4.46). Catalysed by glycerophosphoryl diester phosphodiesterase: NFX31_08390, NFX31_13200.
* CDP-diacylglycerol => Phosphatidylglycerophosphate. CDP-diacylglycerol + sn-Glycerol 3-phosphate <=> CMP + Phosphatidylglycerophosphate (R01801, EC 2.7.8.5). Catalysed by CDP-diacylglycerol---glycerol-3-phosphate 3-phosphatidyltransferase: pgsA (NFX31_10310).
* Phosphatidylglycerol => 1,2-Diacyl-sn-glycerol + 1,2-Diacyl-sn-glycerol. Phosphatidylglycerol + H2O <=> 1,2-Diacyl-sn-glycerol + sn-Glycerol 3-phosphate (R02027, EC 3.1.4.3). Catalysed by phospholipase C: NFX31_17345, NFX31_02105.
* Phosphatidylglycerol => Cardiolipin. 2 Phosphatidylglycerol <=> Cardiolipin + Glycerol (R07390, EC 2.7.8.-). Catalysed by cardiolipin synthase A/B: cls (NFX31_02335).
